One subsystem of EMBL GEMs Kaistia soli DSM 19436, a genome-scale metabolic model of Kaistia soli DSM 19436: 27 reactions and 14 genes.
The model file names no subsystems; reactions are grouped by the subsystem or pathway that their identifiers have in BiGG, VMH, KEGG or MetaCyc, so a group may be only a fragment of its pathway.

reaction | equation | compartment | EC | gene rule | PMID
Acetoacetate transport via proton symport | Acetoacetate [extracellular space] + H+ [extracellular space] <=> Acetoacetate [cytosol] + H+ [cytosol] | several | - | - | -
Acetaldehyde reversible transport | Acetaldehyde [extracellular space] <=> Acetaldehyde [cytosol] | several | - | none (spontaneous) | -
Adenine transport in via proton symport | Adenine [extracellular space] + H+ [extracellular space] => Adenine [cytosol] + H+ [cytosol] | several | - | WP_084526867.1 | -
2 oxoglutarate reversible transport via symport | 2-Oxoglutarate [extracellular space] + H+ [extracellular space] <=> 2-Oxoglutarate [cytosol] + H+ [cytosol] | several | - | WP_073051743.1 | -
ARGtiDF | L-Arginine [extracellular space] <=> L-Arginine [cytosol] | several | - | WP_073058622.1 | -
Aspartate transport via proton symport (2 H) | L-Aspartate [extracellular space] + 2 H+ [extracellular space] => L-Aspartate [cytosol] + 2 H+ [cytosol] | several | - | WP_073052181.1 | -
Benzoate transport (diffusion) | Benzoate [extracellular space] <=> Benzoate [cytosol] | several | - | none (spontaneous) | -
CO2 transporter via diffusion | CO2 [extracellular space] <=> CO2 [cytosol] | several | - | none (spontaneous) | -
Deoxycytidine transport in via proton symport | Deoxycytidine [extracellular space] + H+ [extracellular space] => Deoxycytidine [cytosol] + H+ [cytosol] | several | - | - | -
Deoxyribose transport via ABC system | ATP [cytosol] + H2O [cytosol] + Deoxyribose [extracellular space] => ADP [cytosol] + H+ [cytosol] + Phosphate [cytosol] + Deoxyribose [cytosol] | several | - | - | -
Ethanolamine transport via diffusion  extracellular | Ethanolamine [extracellular space] <=> Ethanolamine [cytosol] | several | - | - | -
Fumarate transport via proton symport (2 H) | Fumarate [extracellular space] + 2 H+ [extracellular space] => Fumarate [cytosol] + 2 H+ [cytosol] | several | - | WP_073052181.1 | -
Guanosine transport in via proton symport | Guanosine [extracellular space] + H+ [extracellular space] => Guanosine [cytosol] + H+ [cytosol] | several | - | - | -
Guanine reversible transport via proton symport | Guanine [extracellular space] + H+ [extracellular space] => Guanine [cytosol] + H+ [cytosol] | several | - | WP_084526867.1 | -
H2O transport via diffusion | H2O [extracellular space] <=> H2O [cytosol] | several | - | WP_073052558.1 (can also be spontaneous) | -
H2St | Hydrogen sulfide [extracellular space] <=> Hydrogen sulfide [cytosol] | several | - | none (spontaneous) | -
LYStiDF | L-Lysine [extracellular space] <=> L-Lysine [cytosol] | several | - | WP_073058622.1 | -
Malate transport via proton symport (2 H) | 2 H+ [extracellular space] + L-Malate [extracellular space] => 2 H+ [cytosol] + L-Malate [cytosol] | several | - | WP_073052181.1 | -
Sodium proton antiporter  HNA is 11 | Sodium [cytosol] + H+ [extracellular space] => H+ [cytosol] + Sodium [extracellular space] | several | - | WP_073051292.1 or WP_073052641.1 or WP_073055687.1 or WP_073057642.1 or WP_073057645.1 or WP_084526832.1 or WP_084527798.1 | -
Ammonia reversible transport | Ammonium [extracellular space] <=> Ammonium [cytosol] | several | - | WP_073053115.1 (can also be spontaneous) | -
O2 transport  diffusion | O2 [extracellular space] <=> O2 [cytosol] | several | - | none (spontaneous) | -
Ornithine transport via diffusion | Ornithine [extracellular space] <=> Ornithine [cytosol] | several | - | WP_073058622.1 | -
L proline reversible transport via proton symport | H+ [extracellular space] + L-Proline [extracellular space] <=> H+ [cytosol] + L-Proline [cytosol] | several | - | WP_073051743.1 | -
Spermidine transport out via proton antiport | Spermidine [cytosol] + H+ [extracellular space] => H+ [cytosol] + Spermidine [extracellular space] | several | - | WP_073054200.1 | -
Succinate transport via proton symport (2 H) | 2 H+ [extracellular space] + Succinate [extracellular space] => 2 H+ [cytosol] + Succinate [cytosol] | several | - | WP_073052181.1 | -
Thiamine transport in via proton symport | H+ [extracellular space] + Thiamin [extracellular space] => H+ [cytosol] + Thiamin [cytosol] | several | - | - | -
Xanthosine transport in via proton symport | H+ [extracellular space] + Xanthosine [extracellular space] <=> H+ [cytosol] + Xanthosine [cytosol] | several | - | - | -

Genes: WP_084526867.1, WP_073051743.1, WP_073058622.1, WP_073052181.1, WP_073052558.1, WP_073051292.1, WP_073052641.1, WP_073055687.1, WP_073057642.1, WP_073057645.1, WP_084526832.1, WP_084527798.1, WP_073053115.1, WP_073054200.1

Subsystem: Transport, extracellular